# External stimuli response > virus > virus infection > susceptibility factor (EXA1)

Organism: Schrenkiella parvula
Source: MapMan bin assignment (PLAZA 5.0)

Genes assigned to this bin (1):
- Sp2g07700

Identifier: 26.11.3.1
Parent bin: External stimuli response > virus > virus infection
